EMBL GEMs Alcanivorax dieselolei B5: Purine and Pyrimidine Biosynthesis
Organism: Alcanivorax dieselolei B5
25 reactions and 25 genes.
The model file names no subsystems; reactions are grouped by the subsystem or pathway that their identifiers have in BiGG, VMH, KEGG or MetaCyc, so a group may be only a fragment of its pathway.

1. Adenylosuccinate synthase (ADSS), EC 6.3.4.4
   L-Aspartate + GTP + IMP → N6-(1,2-Dicarboxyethyl)-AMP + GDP + 2 H+ + Phosphate  (cytosol)
   Genes: WP_014993145.1

2. Adenylsuccinate lyase (ADSL1r), EC 4.3.2.2
   N6-(1,2-Dicarboxyethyl)-AMP ⇌ AMP + Fumarate  (cytosol)
   Genes: WP_014993400.1 or WP_014994322.1

3. Adenylosuccinate lyase (ADSL2r), EC 4.3.2.2
   (S)-2-[5-Amino-1-(5-phospho-D-ribosyl)imidazole-4-carboxamido]succinate ⇌ 5-Amino-1-(5-Phospho-D-ribosyl)imidazole-4-carboxamide + Fumarate  (cytosol)
   Genes: WP_014993400.1 or WP_014994322.1

4. Phosphoribosylaminoimidazolecarboxamide formyltransferase (AICART), EC 2.1.2.3
   10-Formyltetrahydrofolate + 5-Amino-1-(5-Phospho-D-ribosyl)imidazole-4-carboxamide ⇌ 5-Formamido-1-(5-phospho-D-ribosyl)imidazole-4-carboxamide + 5,6,7,8-Tetrahydrofolate  (cytosol)
   Genes: WP_014993374.1

5. IMP cyclohydrolase (IMPC), EC 3.5.4.10
   H2O + IMP ⇌ 5-Formamido-1-(5-phospho-D-ribosyl)imidazole-4-carboxamide  (cytosol)
   Genes: WP_014993374.1

6. Phosphoribosylglycinamide formyltransferase (GARFT), EC 2.1.2.2
   10-Formyltetrahydrofolate + N1-(5-Phospho-D-ribosyl)glycinamide ⇌ N2-Formyl-N1-(5-phospho-D-ribosyl)glycinamide + H+ + 5,6,7,8-Tetrahydrofolate  (cytosol)
   Genes: WP_014995249.1

7. Phosphoribosylformylglycinamidine synthase (PRFGS), EC 6.3.5.3
   ATP + N2-Formyl-N1-(5-phospho-D-ribosyl)glycinamide + L-Glutamine + H2O → ADP + 2-(Formamido)-N1-(5-phospho-D-ribosyl)acetamidine + L-Glutamate + H+ + Phosphate  (cytosol)
   Genes: WP_014993764.1

8. Phosphoribosylaminoimidazole synthase (PRAIS), EC 6.3.3.1
   ATP + 2-(Formamido)-N1-(5-phospho-D-ribosyl)acetamidine → ADP + 5-amino-1-(5-phospho-D-ribosyl)imidazole + 2 H+ + Phosphate  (cytosol)
   Genes: WP_014995248.1

9. Phosphoribosylaminoimidazole carboxylase (AIRC2), EC 6.3.4.18
   5-amino-1-(5-phospho-D-ribosyl)imidazole + ATP + Bicarbonate → 5-phosphoribosyl-5-carboxyaminoimidazole + ADP + H+ + Phosphate  (cytosol)
   Genes: WP_014992523.1

10. Phosphoribosylaminoimidazole carboxylase (mutase rxn) (AIRC3), EC 5.4.99.18
   5-amino-1-(5-phospho-D-ribosyl)imidazole-4-carboxylate ⇌ 5-phosphoribosyl-5-carboxyaminoimidazole  (cytosol)
   Genes: WP_026948870.1

11. Aspartate carbamoyltransferase (ASPCT), EC 2.1.3.2
   L-Aspartate + Carbamoyl phosphate → N-Carbamoyl-L-aspartate + H+ + Phosphate  (cytosol)
   Genes: WP_041716604.1

12. Dihydroorotase (DHORTS), EC 3.5.2.3
   (S)-Dihydroorotate + H2O ⇌ N-Carbamoyl-L-aspartate + H+  (cytosol)
   Genes: WP_014992447.1 or WP_014995359.1

13. CTP synthase (glutamine) (CTPS2), EC 6.3.4.2
   ATP + L-Glutamine + H2O + UTP → ADP + CTP + L-Glutamate + 2 H+ + Phosphate  (cytosol)
   Genes: WP_014994287.1

14. Dihydoorotic acid dehydrogenase (quinone8) (DHORD2)
   (S)-Dihydroorotate + Ubiquinone-8 → Orotate + Ubiquinol-8  (cytosol)
   Genes: WP_014994158.1

15. Orotate phosphoribosyltransferase (ORPT), EC 2.4.2.10
   Orotidine 5'-phosphate + Diphosphate ⇌ Orotate + 5-Phospho-alpha-D-ribose 1-diphosphate  (cytosol)
   Genes: WP_041717208.1

16. Glutamine phosphoribosyldiphosphate amidotransferase (GLUPRT), EC 2.4.2.14
   L-Glutamine + H2O + 5-Phospho-alpha-D-ribose 1-diphosphate → L-Glutamate + Diphosphate + 5-Phospho-beta-D-ribosylamine  (cytosol)
   Genes: WP_014994965.1

17. Phosphoribosylglycinamide synthase (PRAGSr), EC 6.3.4.13
   ATP + Glycine + 5-Phospho-beta-D-ribosylamine ⇌ ADP + N1-(5-Phospho-D-ribosyl)glycinamide + H+ + Phosphate  (cytosol)
   Genes: WP_014993373.1

18. GAR transformylase-T (GART), EC 2.1.2.-
   ATP + Formate + N1-(5-Phospho-D-ribosyl)glycinamide → ADP + N2-Formyl-N1-(5-phospho-D-ribosyl)glycinamide + H+ + Phosphate  (cytosol)
   Genes: WP_014993761.1

19. Dihydroorotic acid (menaquinone-8) (DHORD5)
   (S)-Dihydroorotate + Menaquinone 8 → Menaquinol 8 + Orotate  (cytosol)
   Genes: WP_014994158.1

20. Dihydoorotic acid dehydrogenase  irreversible (DHORDi), EC 1.3.99.11
   (S)-Dihydroorotate + O2 → Hydrogen peroxide + Orotate  (cytosol)
   Genes: WP_014994158.1

21. IMP dehydrogenase (IMPD), EC 1.1.1.205
   H2O + IMP + NAD+ → H+ + NADH + Xanthosine 5'-phosphate  (cytosol)
   Genes: WP_014993567.1 or WP_014994246.1

22. GMP synthase (GMPS), EC 6.3.5.2
   ATP + Ammonium + Xanthosine 5'-phosphate → AMP + GMP + 2 H+ + Diphosphate  (cytosol)
   Genes: WP_014996251.1

23. GMP synthase (GMPS2), EC 6.3.5.2
   ATP + L-Glutamine + H2O + Xanthosine 5'-phosphate → AMP + L-Glutamate + GMP + 2 H+ + Diphosphate  (cytosol)
   Genes: WP_014992387.1 or WP_014993568.1 or WP_014996251.1

24. Orotidine-5'-phosphate decarboxylase (OMPDC), EC 4.1.1.23
   H+ + Orotidine 5'-phosphate → CO2 + UMP  (cytosol)
   Genes: WP_014995304.1

25. Phosphoribosylaminoimidazolesuccinocarboxamide synthase (PRASCSi), EC 6.3.2.6
   5-amino-1-(5-phospho-D-ribosyl)imidazole-4-carboxylate + L-Aspartate + ATP → (S)-2-[5-Amino-1-(5-phospho-D-ribosyl)imidazole-4-carboxamido]succinate + ADP + H+ + Phosphate  (cytosol)
   Genes: WP_014995541.1